Organism: Beggiatoa leptomitoformis D-402, genome GCF_001305575.3 (Gammaproteobacteria); 6 of 8 orthologous groups of one pathway present.

- UbiE, Ubiquinone/menaquinone biosynthesis C-methylase UbiE/MenG (COG2226): AL038_RS01605 (WP_062148040.1, 298 aa), AL038_RS02490 (WP_062148529.1, 210 aa), AL038_RS02880 (WP_062148758.1, 205 aa), AL038_RS05680 (WP_062150261.1, 293 aa), AL038_RS06360 (WP_062150602.1, 395 aa), AL038_RS07320 (WP_062151124.1, 214 aa), AL038_RS08595 (WP_062151784.1, 256 aa), AL038_RS10030 (WP_062152408.1, 247 aa), AL038_RS10290 (WP_062152507.1, 200 aa), AL038_RS12990 (WP_062153453.1, 222 aa), AL038_RS14520 (WP_062153998.1, 1325 aa), AL038_RS14565 (WP_062154013.1, 272 aa), AL038_RS14635 (WP_062154036.1, 226 aa), AL038_RS14660 (WP_062154046.1, 268 aa), AL038_RS14685 (WP_083991541.1, 310 aa), AL038_RS14700 (WP_062154062.1, 245 aa), AL038_RS15390 (WP_062154299.1, 217 aa), AL038_RS17940 (WP_062155197.1, 204 aa)
- BioF, 7-keto-8-aminopelargonate synthetase (COG0156; EC 2.3.1.47): AL038_RS06300 (WP_062150571.1, 384 aa)
  6-carboxyhexanoyl-[ACP] + L-alanine + H(+) = (8S)-8-amino-7-oxononanoate + holo-[ACP] + CO2
- BioA, Adenosylmethionine-8-amino-7-oxononanoate aminotransferase (COG0161; EC 2.6.1.62): AL038_RS11760 (WP_062153047.1, 453 aa), AL038_RS11925 (WP_062153109.1, 444 aa)
  (8S)-8-amino-7-oxononanoate + S-adenosyl-L-methionine = S-adenosyl-4-methylsulfanyl-2-oxobutanoate + (7R,8S)-7,8-diammoniononanoate
- BioD, Dethiobiotin synthetase (COG0132; EC 6.3.3.3): AL038_RS00590 (WP_066246081.1, 230 aa)
  (7R,8S)-7,8-diammoniononanoate + CO2 + ATP = (4R,5S)-dethiobiotin + ADP + phosphate + 3 H(+)
- BioB, Biotin synthase (COG0502; EC 2.8.1.6): AL038_RS09050 (WP_062152019.1, 322 aa)
  (4R,5S)-dethiobiotin + (sulfur carrier)-SH + 2 reduced [2Fe-2S]-[ferredoxin] + 2 S-adenosyl-L-methionine = (sulfur carrier)-H + biotin + 2 5'-deoxyadenosine + 2 L-methionine + 2 oxidized [2Fe-2S]-[ferredoxin]
- BirA2, Biotin-protein ligase (COG0340; EC 6.3.4.15): AL038_RS12030 (WP_062153146.1, 317 aa)
  biotin + L-lysyl-[protein] + ATP = N(6)-biotinyl-L-lysyl-[protein] + AMP + diphosphate + H(+)
Not found in this genome: CypX (COG2124), BioW (COG1424)

Pathway or system: Biotin biosynthesis.
